D-glycero-D-manno-heptose 7-phosphate biosynthesis in Alteromonas naphthalenivorans

Class: Carbohydrate biosynthesis. Proteins placed by automatic annotation (unreviewed entries).

Sub-pathway: D-glycero-alpha-D-manno-heptose 7-phosphate and D-glycero-beta-D-manno-heptose 7-phosphate from sedoheptulose 7-phosphate
Step 1 of 1: D-sedoheptulose-7-phosphate isomerase (EC 5.3.1.28). Genes: gmhA (ambt_01825, F5ZAE9)
  2 D-sedoheptulose 7-phosphate = D-glycero-alpha-D-manno-heptose 7-phosphate + D-glycero-beta-D-manno-heptose 7-phosphate [RHEA:27489]
